UDP-alpha-D-glucuronate biosynthesis in Allocoleopsis franciscana PCC 7113

Class: Nucleotide-sugar biosynthesis. Proteins placed by automatic annotation (unreviewed entries).

Sub-pathway: UDP-alpha-D-glucuronate from UDP-alpha-D-glucose
Step 1 of 1: UDP-glucose 6-dehydrogenase (EC 1.1.1.22). Genes: Mic7113_4461 (K9WK61)
  UDP-alpha-D-glucose + 2 NAD(+) + H2O = UDP-alpha-D-glucuronate + 2 NADH + 3 H(+) [RHEA:23596]
